Organism: Providencia stuartii. Proteins placed by automatic annotation (unreviewed entries).

Member: thymidylate synthase (EC 2.1.1.45). Genes: thyA (A3Q29_05490, A0A1S1HPQ8)
  dUMP + (6R)-5,10-methylene-5,6,7,8-tetrahydrofolate = 7,8-dihydrofolate + dTMP [RHEA:12104]

Pathway: dTTP biosynthesis (pyrimidine metabolism) in Providencia stuartii.
